Pentose and glucuronate interconversion in Pedobacter changchengzhani

Class: Carbohydrate metabolism. Proteins placed by automatic annotation (unreviewed entries).

Member: glucuronate isomerase (EC 5.3.1.12). Genes: uxaC (EZJ43_00615, A0A4V6PJA2)
  D-glucuronate = D-fructuronate [RHEA:13049]
  aldehydo-D-galacturonate = keto-D-tagaturonate [RHEA:27702]
Member: mannonate dehydratase (EC 4.2.1.8). Genes: uxuA (EZJ43_16530, A0A4R5MH72), uxuA (EZJ43_10045, A0A4R5MLN9)
  D-mannonate = 2-dehydro-3-deoxy-D-gluconate + H2O [RHEA:20097]
